L-leucine biosynthesis in Sphingobium indicum BiD32

Class: Amino-acid biosynthesis. Proteins placed by automatic annotation (unreviewed entries).

Sub-pathway: L-leucine from 3-methyl-2-oxobutanoate
Step 1 of 4: 2-isopropylmalate synthase (EC 2.3.3.13). Genes: leuA (EBBID32_17600, N1MKD6)
  3-methyl-2-oxobutanoate + acetyl-CoA + H2O = (2S)-2-isopropylmalate + CoA + H(+) [RHEA:21524]
Step 2 of 4: 3-isopropylmalate dehydratase (EC 4.2.1.33). Genes: leuD (EBBID32_41400, N1MRD4), leuC (EBBID32_41380, N1MWX7)
  (2R,3S)-3-isopropylmalate = (2S)-2-isopropylmalate [RHEA:32287]
Step 3 of 4: 3-isopropylmalate dehydrogenase (EC 1.1.1.85). Genes: leuB (EBBID32_35260, N1MQG8)
  (2R,3S)-3-isopropylmalate + NAD(+) = 4-methyl-2-oxopentanoate + CO2 + NADH [RHEA:32271]
Step 4 of 4: branched-chain-amino-acid transaminase (EC 2.6.1.42). Genes: EBBID32_11570 (N1MJ69)
  L-leucine + 2-oxoglutarate = 4-methyl-2-oxopentanoate + L-glutamate [RHEA:18321]
  L-valine + 2-oxoglutarate = 3-methyl-2-oxobutanoate + L-glutamate [RHEA:24813]
  L-isoleucine + 2-oxoglutarate = (S)-3-methyl-2-oxopentanoate + L-glutamate [RHEA:24801]
